Organism: Vibrio toranzoniae. Proteins placed by automatic annotation (unreviewed entries).

Sub-pathway: betaine from betaine aldehyde
Step 1 of 1: betaine-aldehyde dehydrogenase (EC 1.2.1.8). Genes: betB (APQ14_15020, A0A109D692)
  betaine aldehyde + NAD(+) + H2O = glycine betaine + NADH + 2 H(+) [RHEA:15305]
Step 1 of 1: betaine-aldehyde dehydrogenase (EC 1.2.1.8); choline dehydrogenase (EC 1.1.99.1). Genes: betA (APQ14_15025, A0A109D695)
  betaine aldehyde + NAD(+) + H2O = glycine betaine + NADH + 2 H(+) [RHEA:15305]
  choline + A = betaine aldehyde + AH2 [RHEA:17433]

Not placed at a step:
Other members. Genes: betI (APQ14_15015, A0A109D697)

Pathway: betaine biosynthesis via choline pathway (amine and polyamine biosynthesis) in Vibrio toranzoniae.
